Cholesterol metabolism in Callipepla squamata

Class: Steroid metabolism. Proteins placed by automatic annotation (unreviewed entries).

Member: galactosylceramidase (EC 3.2.1.46); glucosylceramidase (EC 3.2.1.45). Genes: ASZ78_016165 (A0A226MAK7)
  cholesteryl 3-beta-D-glucoside + H2O = cholesterol + D-glucose [RHEA:11956]
  a beta-D-galactosyl-(1<->1')-N-acylsphing-4-enine + H2O = D-galactose + an N-acylsphing-4-enine [RHEA:14297]
  a beta-D-glucosyl-(1<->1')-N-acylsphing-4-enine + cholesterol = cholesteryl 3-beta-D-glucoside + an N-acylsphing-4-enine [RHEA:58264]
  a beta-D-galactosyl-(1<->1')-N-acylsphing-4-enine + cholesterol = cholesteryl 3-beta-D-galactoside + an N-acylsphing-4-enine [RHEA:70235]
  1-(beta-D-galactosyl)-N-dodecanoylsphing-4-enine + cholesterol = cholesteryl 3-beta-D-galactoside + N-dodecanoylsphing-4-enine [RHEA:70255]
  beta-D-glucosyl-N-(9Z-octadecenoyl)-sphing-4E-enine + cholesterol = N-(9Z-octadecenoyl)-sphing-4-enine + cholesteryl 3-beta-D-glucoside [RHEA:58324]
  a beta-D-glucosyl-(1<->1')-N-acylsphing-4-enine + H2O = an N-acylsphing-4-enine + D-glucose [RHEA:13269]
  a beta-D-xylosyl-(1<->1')-N-acylsphing-4-enine + cholesterol = cholesteryl 3-beta-D-xyloside + an N-acylsphing-4-enine [RHEA:70239]
  beta-D-glucosyl-N-octanoylsphing-4E-enine + cholesterol = N-octanoylsphing-4-enine + cholesteryl 3-beta-D-glucoside [RHEA:70303]
  beta-D-glucosyl-(1<->1')-N-(15Z-tetracosenoyl)-sphing-4-enine + cholesterol = N-(15Z-tetracosenoyl)-sphing-4-enine + cholesteryl 3-beta-D-glucoside [RHEA:70315]
  beta-D-glucosyl-(1<->1)-N-octadecanoylsphing-4-enine + cholesterol = cholesteryl 3-beta-D-glucoside + N-octadecanoylsphing-4-enine [RHEA:70311]
  beta-D-glucosyl-N-dodecanoylsphing-4-enine + cholesterol = N-dodecanoylsphing-4-enine + cholesteryl 3-beta-D-glucoside [RHEA:70307]
  beta-D-xylosyl-(1<->1')-N-(9Z-octadecenoyl)-sphing-4-enine + cholesterol = cholesteryl 3-beta-D-xyloside + N-(9Z-octadecenoyl)-sphing-4-enine [RHEA:70251]
Member: adrenodoxin-NADP(+) reductase (EC 1.18.1.6). Genes: ASZ78_006446 (A0A226MLU3)
  2 reduced [adrenodoxin] + NADP(+) + H(+) = 2 oxidized [adrenodoxin] + NADPH [RHEA:42312]
Member: galactosylceramidase (EC 3.2.1.46); glucosylceramidase (EC 3.2.1.45). Genes: ASZ78_004110 (A0A226MA32)
  a beta-D-galactosyl-(1<->1')-N-acylsphing-4-enine + cholesterol = cholesteryl 3-beta-D-galactoside + an N-acylsphing-4-enine [RHEA:70235]
  beta-D-glucosyl-N-(9Z-octadecenoyl)-sphing-4E-enine + cholesterol = N-(9Z-octadecenoyl)-sphing-4-enine + cholesteryl 3-beta-D-glucoside [RHEA:58324]
  1-(beta-D-galactosyl)-N-dodecanoylsphing-4-enine + cholesterol = cholesteryl 3-beta-D-galactoside + N-dodecanoylsphing-4-enine [RHEA:70255]
  cholesteryl 3-beta-D-glucoside + H2O = cholesterol + D-glucose [RHEA:11956]
  a beta-D-glucosyl-(1<->1')-N-acylsphing-4-enine + cholesterol = cholesteryl 3-beta-D-glucoside + an N-acylsphing-4-enine [RHEA:58264]
  a beta-D-galactosyl-(1<->1')-N-acylsphing-4-enine + H2O = D-galactose + an N-acylsphing-4-enine [RHEA:14297]
  a beta-D-glucosyl-(1<->1')-N-acylsphing-4-enine + H2O = an N-acylsphing-4-enine + D-glucose [RHEA:13269]
  beta-D-glucosyl-(1<->1)-N-octadecanoylsphing-4-enine + cholesterol = cholesteryl 3-beta-D-glucoside + N-octadecanoylsphing-4-enine [RHEA:70311]
  a beta-D-xylosyl-(1<->1')-N-acylsphing-4-enine + cholesterol = cholesteryl 3-beta-D-xyloside + an N-acylsphing-4-enine [RHEA:70239]
  beta-D-glucosyl-N-octanoylsphing-4E-enine + cholesterol = N-octanoylsphing-4-enine + cholesteryl 3-beta-D-glucoside [RHEA:70303]
  beta-D-glucosyl-(1<->1')-N-(15Z-tetracosenoyl)-sphing-4-enine + cholesterol = N-(15Z-tetracosenoyl)-sphing-4-enine + cholesteryl 3-beta-D-glucoside [RHEA:70315]
  beta-D-glucosyl-N-dodecanoylsphing-4-enine + cholesterol = N-dodecanoylsphing-4-enine + cholesteryl 3-beta-D-glucoside [RHEA:70307]
  beta-D-xylosyl-(1<->1')-N-(9Z-octadecenoyl)-sphing-4-enine + cholesterol = cholesteryl 3-beta-D-xyloside + N-(9Z-octadecenoyl)-sphing-4-enine [RHEA:70251]
Other members. Genes: ASZ78_010804 (A0A226N5D6)
